Protein lipoylation via exogenous pathway in Kiritimatiella glycovorans

Class: Protein modification. Proteins placed by automatic annotation (unreviewed entries).

Other members. Genes: lplA (L21SP4_01951, A0A0G3EFF6)
